Anaerococcus sp. WGS1596

Carbohydrate-active enzymes of this genome, by CAZy family (locus or protein name [GenBank protein]).
Taxonomy ID: 3366806
Lineage: cellular organisms; Bacteria; Bacillati; Bacillota; Tissierellia; Tissierellales; Peptoniphilaceae; Anaerococcus; unclassified Anaerococcus
Glycoside Hydrolases (GH) in 12 proteins; GlycosylTransferases (GT) in 14 proteins; Carbohydrate Esterases (CE) in 1 proteins; Carbohydrate-Binding Modules (CBM) in 4 proteins

GH3
  ACF3NE_04085 [XID66635.1]
GH13
  ACF3NE_01370 [XID67637.1]
  ACF3NE_06510 (fragment) [XID67060.1]
GH23
  ACF3NE_02815 [XID67895.1]
GH25
  ACF3NE_02390 [XID67819.1]
GH73
  ACF3NE_05120 [XID66815.1]
GH77
  ACF3NE_06830 (MalQ) [XID67122.1]
GH170
  ACF3NE_01345 [XID67632.1]
GT2
  ACF3NE_07215 [XID67194.1]
  ACF3NE_05475 [XID66880.1]
GT4
  ACF3NE_07780 [XID67282.1]
  ACF3NE_07785 [XID67283.1]
  ACF3NE_06240 [XID67010.1]
GT5
  ACF3NE_05065 (GlgA) [XID66808.1]
GT8
  ACF3NE_06900 [XID67136.1]
GT28
  ACF3NE_03845 (MurG) [XID68076.1]
GT35
  ACF3NE_06825 [XID67121.1]
  ACF3NE_05060 [XID66807.1]
GT51
  ACF3NE_03790 [XID68066.1]
GT119
  ACF3NE_05040 [XID66803.1]
  ACF3NE_05275 (RodA) [XID66842.1]
GTnc
  ACF3NE_07210 [XID67193.1]
CE9
  ACF3NE_01070 (fragment) [XID67580.1]
CBM48+GH13
  ACF3NE_05980 (GlgB) [XID66975.1]
  ACF3NE_07570 [XID67242.1]
  ACF3NE_05055 (PulA) [XID66806.1]
  ACF3NE_05115 [XID66814.1]